Aminobenzoate degradation in Enterobacter dykesii
Subsystem of 2797506.3 (emmamglass/ProbioticsAndWomensHealth), a genome-scale metabolic model of Enterobacter dykesii. It holds 10 reactions and 18 genes.
The model file names no subsystems; reactions are grouped by the subsystem or pathway that their identifiers have in BiGG, VMH, KEGG or MetaCyc, so a group may be only a fragment of its pathway.
Identifiers like eau:DI57_03590 are KEGG genes, often of other species, which seem to stand in for this genome's matching genes.

- 4-Hydroxybenzoate + H+ -> Phenol + CO2 in the cytosol. 4-Hydroxybenzoate Carboxy-Lyase (Phenol-Forming) (EC 4.1.1.61), encoded by eau:DI57_03590 or ekb:BFV64_18435 or ern:BFV67_17435 or enl:A3UG_17945.
- Cyanobenzene + H2O <-> Benzamide in the cytosol. benzamide hydro-lyase (EC 4.2.1.84), encoded by rtg:NCTC13098_02418 or siw:GH266_10590 or kox:KOX_20500.
- Benzamide + H2O -> NH3 + Benzoate in the cytosol. Acylamide aminohydrolase (EC 3.5.1.4), encoded by lagg:B0E33_10030 or lxl:KDY119_03100 or rtg:NCTC13098_02419.
- Benzoyl phosphate + H2O -> Phosphate + H+ + Benzoate in the cytosol. Benzoyl phosphate phosphohydrolase (EC 3.6.1.7), encoded by pecq:AD017_30410 or eau:DI57_10980.
- Vanillin + H2O + NAD <-> Vanillate + NADH + 2 H+ in the cytosol. vanillin:NAD oxidoreductase (EC 1.2.1.67), encoded by pstg:E8M01_18255 or phr:C6569_00880.
- NADH + O2 + H+ + Vanillate -> Protocatechuate + H2O + NAD + Formaldehyde in the cytosol. vanillate:oxygen oxidoreductase (demethylating) (EC 1.14.13.82), encoded by ern:BFV67_07565.
- (S)-Mandelate + FMN <-> FMNH2 + Benzoylformate in the cytosol. (S)-2-Hydroxy-2-Phenylacetate:Acceptor 2-Oxidoreductase (EC 1.1.99.31), encoded by bhm:D558_0941.
- Benzoylformate + H+ -> Benzaldehyde + CO2 in the cytosol. Benzoylformate Carboxy-Lyase (Benzaldehyde-Forming) (EC 4.1.1.7), encoded by eau:DI57_12945.
- 4-Hydroxybenzoylformate + H+ -> p-Hydroxybenzaldehyde + CO2 in the cytosol. 4-Hydroxybenzoylformate carboxy-lyase (EC 4.1.1.7), encoded by eau:DI57_12945.
- o-Nitrobenzoate + 2 NADPH + 2 H+ <-> o-Hydroxylaminobenzoate + H2O + 2 NADP in the cytosol. rxn07541 (EC 1.7.1.-), encoded by ag:BAF56676.